# Terpenoid backbone biosynthesis - Vibrio owensii
KEGG pathway vow00900
Organism: Vibrio owensii (Prokaryotes > Bacteria > other Gammaproteobacteria > Vibrio)
The steps and any description are KEGG's general ones. This genome's genes are matched to them by orthology.
Class: Metabolism > Metabolism of terpenoids and polyketides

Terpenoids, also known as isoprenoids, are a large class of natural products consisting of isoprene (C5) units. There are two biosynthetic pathways, the mevalonate pathway and the non-mevalonate pathway or the MEP/DOXP pathway, for the terpenoid building blocks: isopentenyl diphosphate (IPP) and dimethylallyl diphosphate (DMAPP). The action of prenyltransferases then generates higher-order building blocks: geranyl diphosphate (GPP), farsenyl diphosphate (FPP), and geranylgeranyl diphosphate (GGPP), which are the precursors of monoterpenoids (C10), sesquiterpenoids (C15), and diterpenoids (C20), respectively. Condensation of these building blocks gives rise to the precursors of sterols (C30) and carotenoids (C40). The MEP/DOXP pathway is absent in higher animals and fungi, but in green plants the MEP/DOXP and mevalonate pathways co-exist in separate cellular compartments. The MEP/DOXP pathway, operating in the plastids, is responsible for the formation of essential oil monoterpenes and linalyl acetate, some sesquiterpenes, diterpenes, and carotenoids and phytol. The mevalonate pathway, operating in the cytosol, gives rise to triterpenes, sterols, and most sesquiterpenes.

## C5 isoprenoid biosynthesis, non-mevalonate pathway (module M00096, complete in this genome)
Step 1: D-Glyceraldehyde 3-phosphate + Pyruvate <=> 1-Deoxy-D-xylulose 5-phosphate. Pyruvate + D-Glyceraldehyde 3-phosphate <=> 1-Deoxy-D-xylulose 5-phosphate + CO2 (R05636, EC 2.2.1.7). Catalysed by 1-deoxy-D-xylulose-5-phosphate synthase: A9237_04975.
Step 2: 1-Deoxy-D-xylulose 5-phosphate => 2-C-Methyl-D-erythritol 4-phosphate. 2-C-Methyl-D-erythritol 4-phosphate + NADP+ <=> 1-Deoxy-D-xylulose 5-phosphate + NADPH + H+ (R05688, EC 1.1.1.267). Catalysed by 1-deoxy-D-xylulose-5-phosphate reductoisomerase: A9237_12480.
Step 3: 2-C-Methyl-D-erythritol 4-phosphate => 4-(Cytidine 5'-diphospho)-2-C-methyl-D-erythritol. 2-C-Methyl-D-erythritol 4-phosphate + CTP <=> 4-(Cytidine 5'-diphospho)-2-C-methyl-D-erythritol + Diphosphate (R05633, EC 2.7.7.60). Catalysed by 2-C-methyl-D-erythritol 4-phosphate cytidylyltransferase: A9237_11045.
Step 4: 4-(Cytidine 5'-diphospho)-2-C-methyl-D-erythritol => 2-Phospho-4-(cytidine 5'-diphospho)-2-C-methyl-D-erythritol. 4-(Cytidine 5'-diphospho)-2-C-methyl-D-erythritol + ATP <=> 2-Phospho-4-(cytidine 5'-diphospho)-2-C-methyl-D-erythritol + ADP (R05634, EC 2.7.1.148). Catalysed by 4-diphosphocytidyl-2-C-methyl-D-erythritol kinase: A9237_04610.
Step 5: 2-Phospho-4-(cytidine 5'-diphospho)-2-C-methyl-D-erythritol => 2-C-Methyl-D-erythritol 2,4-cyclodiphosphate. 2-Phospho-4-(cytidine 5'-diphospho)-2-C-methyl-D-erythritol <=> 2-C-Methyl-D-erythritol 2,4-cyclodiphosphate + CMP (R05637, EC 4.6.1.12). Catalysed by 2-C-methyl-D-erythritol 2,4-cyclodiphosphate synthase: A9237_11050.
Step 6: 2-C-Methyl-D-erythritol 2,4-cyclodiphosphate => 1-Hydroxy-2-methyl-2-butenyl 4-diphosphate. 2-C-Methyl-D-erythritol 2,4-cyclodiphosphate + 2 Reduced ferredoxin <=> 1-Hydroxy-2-methyl-2-butenyl 4-diphosphate + H2O + 2 Oxidized ferredoxin (R08689, EC 1.17.7.1). Catalysed by (E)-4-hydroxy-3-methylbut-2-enyl-diphosphate synthase: A9237_05330. Alternatively: 1-Hydroxy-2-methyl-2-butenyl 4-diphosphate + H2O + Oxidized flavodoxin <=> 2-C-Methyl-D-erythritol 2,4-cyclodiphosphate + Reduced flavodoxin (R10859, EC 1.17.7.3). Catalysed by (E)-4-hydroxy-3-methylbut-2-enyl-diphosphate synthase: A9237_05330.
Step 7: 1-Hydroxy-2-methyl-2-butenyl 4-diphosphate => Isopentenyl diphosphate. 1-Hydroxy-2-methyl-2-butenyl 4-diphosphate + 2 Reduced ferredoxin + 2 H+ <=> Isopentenyl diphosphate + 2 Oxidized ferredoxin + H2O (R05884, EC 1.17.7.4). Catalysed by 4-hydroxy-3-methylbut-2-en-1-yl diphosphate reductase: A9237_05720.
Step 8: Isopentenyl diphosphate <=> Dimethylallyl diphosphate (R01123, EC 5.3.3.2). Catalysed by isopentenyl-diphosphate Delta-isomerase: A9237_17480.

## C10-C20 isoprenoid biosynthesis, bacteria (module M00364, complete in this genome)
Step 1: Dimethylallyl diphosphate + Isopentenyl diphosphate => Geranyl diphosphate. Dimethylallyl diphosphate + Isopentenyl diphosphate <=> Diphosphate + Geranyl diphosphate (R01658, EC 2.5.1.1). Catalysed by farnesyl diphosphate synthase: A9237_04970.
Step 2: Geranyl diphosphate + Isopentenyl diphosphate => trans,trans-Farnesyl diphosphate. Geranyl diphosphate + Isopentenyl diphosphate <=> Diphosphate + trans,trans-Farnesyl diphosphate (R02003, EC 2.5.1.10). Catalysed by farnesyl diphosphate synthase: A9237_04970.
Step 3: trans,trans-Farnesyl diphosphate + Isopentenyl diphosphate => Geranylgeranyl diphosphate. Reaction R02061. No gene is listed for this step.

## Further reactions
  Acetyl-CoA <=> Acetoacetyl-CoA. 2 Acetyl-CoA <=> CoA + Acetoacetyl-CoA (R00238, EC 2.3.1.9). Catalysed by acetyl-CoA C-acetyltransferase: A9237_19175, A9237_19660, A9237_25195.
  (S)-3-Hydroxy-3-methylglutaryl-CoA => (R)-Mevalonate. (R)-Mevalonate + CoA + 2 NADP+ <=> (S)-3-Hydroxy-3-methylglutaryl-CoA + 2 NADPH + 2 H+ (R02082, EC 1.1.1.34). Catalysed by hydroxymethylglutaryl-CoA reductase (NADPH): A9237_21380.
  trans-Anhydromevalonate 5-phosphate => Isopentenyl phosphate. trans-Anhydromevalonate 5-phosphate <=> Isopentenyl phosphate + CO2 (R12895, EC 4.1.1.126). Catalysed by flavin prenyltransferase: A9237_06645.
  1-Hydroxy-2-methyl-2-butenyl 4-diphosphate => Dimethylallyl diphosphate. Dimethylallyl diphosphate + 2 Oxidized ferredoxin + H2O <=> 1-Hydroxy-2-methyl-2-butenyl 4-diphosphate + 2 Reduced ferredoxin + 2 H+ (R08210, EC 1.17.7.4). Catalysed by 4-hydroxy-3-methylbut-2-en-1-yl diphosphate reductase: A9237_05720.
  trans,trans-Farnesyl diphosphate => di-trans,poly-cis-Undecaprenyl diphosphate. trans,trans-Farnesyl diphosphate + 8 Isopentenyl diphosphate <=> di-trans,poly-cis-Undecaprenyl diphosphate + 8 Diphosphate (R06447, EC 2.5.1.31). Catalysed by undecaprenyl diphosphate synthase: A9237_12470.
  trans,trans-Farnesyl diphosphate => all-trans-Octaprenyl diphosphate. trans,trans-Farnesyl diphosphate + 5 Isopentenyl diphosphate <=> all-trans-Octaprenyl diphosphate + 5 Diphosphate (R09248, EC 2.5.1.90). Catalysed by octaprenyl-diphosphate synthase: A9237_06595.

## Modules complete in this genome
  C10-C20 isoprenoid biosynthesis, bacteria (M00364)
  C5 isoprenoid biosynthesis, non-mevalonate pathway (M00096)
